# Caprolactam degradation - Streptomyces cavourensis
KEGG pathway scav00930
Organism: Streptomyces cavourensis (Prokaryotes > Bacteria > Actinomycetota > Streptomyces)
The steps and any description are KEGG's general ones. This genome's genes are matched to them by orthology.
Class: Metabolism > Xenobiotics biodegradation and metabolism

Reactions
* Adipate semialdehyde => Adipate. Adipate semialdehyde + NADP+ + H2O <=> Adipate + NADPH + H+ (R05099, EC 1.2.1.4). Catalysed by NADP-dependent aldehyde dehydrogenase: CVT27_06070.
* 5-Carboxy-2-pentenoyl-CoA => (3S)-3-Hydroxyadipyl-CoA. 5-Carboxy-2-pentenoyl-CoA + H2O <=> (3S)-3-Hydroxyadipyl-CoA (R06942, EC 4.2.1.17). Catalysed by enoyl-CoA hydratase: CVT27_28730, CVT27_24365; 3-hydroxyacyl-CoA dehydrogenase / enoyl-CoA hydratase / 3-hydroxybutyryl-CoA epimerase: CVT27_29870.
* (3S)-3-Hydroxyadipyl-CoA => 3-Oxoadipyl-CoA. (3S)-3-Hydroxyadipyl-CoA + NAD+ <=> 3-Oxoadipyl-CoA + NADH + H+ (R06941, EC 1.1.1.35). Catalysed by 3-hydroxyacyl-CoA dehydrogenase / enoyl-CoA hydratase / 3-hydroxybutyryl-CoA epimerase: CVT27_29870.
